A KEGG organism pathway
Organism: Branchiostoma belcheri (Belcher's lancelet) (Eukaryotes > Animals > other Chordates > Cephalochordates)
Derived from the reference map by orthology, which does not show that the pathway is active here.

Genes:
109465251: dipeptidyl peptidase 4-like isoform X1 [K01278; EC 3.4.14.5]
109465242: epidermal growth factor receptor-like isoform X1 [K04361; EC 2.7.10.1]
109464757: claudin-18-like [K06087]
109484822: claudin-11-like [K06087]
109484848: claudin-11-like [K06087]
109479630: basement membrane-specific heparan sulfate proteoglycan core protein [K06255]
109466044: CD9 antigen-like [K06460]
109467698: CD9 antigen-like [K06460]
109467701: tetraspanin-8-like [K06460]
109481903: CD9 antigen-like [K06460]
109482929: CD9 antigen-like [K06460]
109482932: CD9 antigen-like [K06460]
109466555: lysosome-associated membrane glycoprotein 1-like [K06528]
109466616: lysosome-associated membrane glycoprotein 1-like [K06528]
109466617: lysosome-associated membrane glycoprotein 1-like [K06528]
109466685: lysosome-associated membrane glycoprotein 1-like [K06528]
109466972: lysosome-associated membrane glycoprotein 2-like [K06528]
109472939: lysosome-associated membrane glycoprotein 2-like [K06528]
109476307: lysosome-associated membrane glycoprotein 1-like [K06528]
109478362: lysosome-associated membrane glycoprotein 2-like [K06528]
109481197: lysosome-associated membrane glycoprotein 1-like [K06528]
109481327: lysosome-associated membrane glycoprotein 1-like [K06528]
109481414: lysosome-associated membrane glycoprotein 2-like [K06528]
109481434: lysosome-associated membrane glycoprotein 1-like [K06528]
109482581: lysosome-associated membrane glycoprotein 1-like [K06528]
109486061: uncharacterized protein LOC109486061 [K06528]
109487002: lysosome-associated membrane glycoprotein 1-like [K06528]
109487039: lysosome-associated membrane glycoprotein 1-like [K06528]
109463403: protein ELC-like [K12183]
109467482: tumor susceptibility gene 101 protein-like [K12183]
109471763: tumor susceptibility gene 101 protein-like [K12183]
109484655: protein starmaker-like [K12183]
109473765: charged multivesicular body protein 4c-like isoform X1 [K12194]
109461629: vacuolar protein sorting-associated protein 4A-like [K12196]
109468443: vacuolar protein sorting-associated protein 4B-like [K12196]
109463894: charged multivesicular body protein 1b-like [K12197]
109473892: charged multivesicular body protein 1a-like [K12197]
109476811: charged multivesicular body protein 1b-like [K12197]
109474283: programmed cell death 6-interacting protein-like isoform X1 [K12200]
109481735: scavenger receptor class B member 1-like [K13885]
109486775: charged multivesicular body protein 7-like [K15053]
109473820: IST1 homolog isoform X1 [K19476]

The pathway described above: Virion - Hepatitis viruses - Branchiostoma belcheri (Belcher's lancelet)
KEGG pathway bbel03272
Class: Genetic Information Processing > Information processing in viruses
